Gut microbiome atlas model msp_0860: Reactions with no subsystem (part 3 of 3)
Organism: unclassified Intestinibacter (metagenomic species pangenome msp_0860)
451 reactions.

300. Diphthine:ammonia ligase (ADP-forming), EC 6.3.2.22
   ATP + NH3 + Diphthine -> ADP + Phosphate + H+ + Diphthamide  (cytosol)

301. tRNA-guanine:queuine tRNA-ribosyltransferase, EC 2.4.2.29
   Base Q + tRNA guanine -> H+ + Guanine + tRNA queuine  (cytosol)

302. Monoamide of a dicarboxylic acid amidohydrolase, EC 3.5.1.3
   H2O + Monoamide of a dicarboxylic acid -> NH3 + Dicarboxylate  (cytosol)

303. UDPglucose:poly(glycerol-phosphate) alpha-D-glucosyltransferase, EC 2.4.1.52
   UDP-glucose + (Glycerophosphate)n <-> UDP + alpha-D-Glucosylpoly(glycerol phosphate)  (cytosol)

304. S-(2-Hydroxyacyl)glutathione hydrolase, EC 3.1.2.6
   H2O + S-(2-Hydroxyacyl)glutathione -> GSH + 2-Hydroxy carboxylate  (cytosol)

305. arsenate reductase, EC 1.20.4.1
   2 GSH + 2 H+ + Arsenate <-> H2O + Oxidized glutathione + Arsenite  (cytosol)

306. Aminoacyl-tRNA aminoacylhydrolase, EC 3.1.1.29
   H2O + N-Substituted aminoacyl-tRNA -> H+ + tRNA + N-Substituted amino acid  (cytosol)

307. 2'-Deoxyribonucleoside diphosphate:oxidized-thioredoxin, EC 1.17.4.1
   trdrd + Ribonucleoside diphosphate -> H2O + 2'-Deoxyribonucleoside diphosphate + trdox  (cytosol)

308. 2'-Deoxyribonucleoside triphosphate:oxydized-thioredoxin, EC 1.17.4.2
   Ribonucleoside triphosphate + trdrd -> H2O + 2'-Deoxyribonucleoside triphosphate + trdox  (cytosol)

309. Digalactosyl-diacylglycerol galactohydrolase, EC 3.2.1.22
   H2O + DGDG -> Galactose + MGDG  (cytosol)

310. rxn06760, EC 3.2.1.18
   H2O + GD1a -> Neu5Ac + GM1  (cytosol)

311. D-Galactosyl-N-acetyl-D-galactosaminyl-(N-acetylneuraminyl)-D-, EC 3.2.1.23
   H2O + GM1 -> Galactose + GM2  (cytosol)

312. rxn06752, EC 3.2.1.18
   H2O + GM2 -> Neu5Ac + GA2  (cytosol)

313. Cyanoglycoside glucohydrolase, EC 3.2.1.21
   H2O + Cyanoglycoside -> D-Glucose + Cyanohydrin  (cytosol)

314. rxn06889, EC 1.1.1.1
   cis-3-Chloro-2-propene-1-ol -> 2 H+ + cis-3-Chloroallyl aldehyde  (cytosol)

315. Formyl-L-methionyl peptide amidohydrolase, EC 3.5.1.88
   H2O + Formyl-L-methionyl peptide <-> Formate + H+ + Methionyl peptide  (cytosol)

316. rubredoxin:superoxide oxidoreductase, EC 1.15.1.2
   2 H+ + O2- + Reduced rubredoxin <-> H2O2 + Oxidized rubredoxin  (cytosol)

317. rxn07056, EC 3.5.1.1, 3.5.1.2, 3.5.1.3, 3.5.1.4, 3.5.1.5, 3.5.1.6, 3.5.1.12, 3.5.1.19, 3.5.1.20, 3.5.1.29, 3.5.1.30, 3.5.1.35, 3.5.1.38, 3.5.1.42, 3.5.1.43, 3.5.1.44
   H2O + Amide -> NH3 + Carboxylic acid  (cytosol)

318. 3-oxoacyl-[acyl-carrier-protein] reductase (n-C12:1), EC 1.1.1.100
   NADPH + H+ + 3-oxo-cis-dodec-5-enoyl-[acyl-carrier protein] -> NADP + (R)-3-hydroxy-cis-dodec-5-enoyl-[acyl-carrier protein]  (cytosol)

319. 3-oxoacyl-[acyl-carrier-protein] reductase (n-C14:1), EC 1.1.1.100
   NADPH + H+ + 3-oxo-cis-myristol-7-eoyl-[acyl-carrier protein] -> NADP + (R)-3-hydroxy-cis-myristol-7-eoyl-[acyl-carrier protein]  (cytosol)

320. 3-oxoacyl-[acyl-carrier-protein] reductase (n-C16:1), EC 1.1.1.100
   NADPH + H+ + 3-oxo-cis-palm-9-eoyl-[acyl-carrier protein] -> NADP + (R)-3-hydroxy-cis-palm-9-eoyl-[acyl-carrier protein]  (cytosol)

321. 3-oxoacyl-[acyl-carrier-protein] reductase (n-C18:0), EC 1.1.1.100
   NADPH + H+ + 3-Oxooctadecanoyl-[acyl-carrier protein] -> NADP + R-3-Hydroxyoctadecanoyl-acyl-carrierprotein-  (cytosol)

322. 3-oxoacyl-[acyl-carrier-protein] reductase (n-C18:1), EC 1.1.1.100
   NADPH + H+ + 3-oxo-cis-vacc-11-enoyl-[acyl-carrier protein] -> NADP + (R)-3-hydroxy-cis-vacc-11-enoyl-[acyl-carrier protein]  (cytosol)

323. 3-oxoacyl-[acyl-carrier-protein] reductase (n-C4:0), EC 1.1.1.100
   NADPH + H+ + Acetoacetyl-ACP -> NADP + (R)-3-Hydroxyacyl-[acyl-carrier protein]  (cytosol)

324. Arbutin 6-phosphate glucohydrolase, EC 3.2.1.86
   H2O + Arbutin-6P -> D-glucose-6-phosphate + Quinol  (cytosol)

325. 4-amino-2-methyl-5-phosphomethylpyrimidine synthetase
   H2O + NAD + AIR -> NADH + 2 Formate + 4 H+ + 4-Amino-5-phosphomethyl-2-methylpyrimidine  (cytosol)

326. Biotin synthase, EC 2.8.1.6
   S-Adenosyl-L-methionine + S + Dethiobiotin -> L-Methionine + H+ + BIOT + 5'-Deoxyadenosine  (cytosol)

327. cyclopropane fatty acid synthase (Phosphatidylethanolamine, n-C16:0), EC 2.1.1.79
   2 S-Adenosyl-L-methionine + phosphatidylethanolamine dihexadec-9enoyl -> 2 S-Adenosyl-homocysteine + 3 H+ + cyclopropane phosphatidylethanolamine dihexadec-9,10-cyclo-anoyl  (cytosol)

328. cyclopropane fatty acid synthase (Phosphatidylethanolamine, n-C18:0), EC 2.1.1.79
   2 S-Adenosyl-L-methionine + phosphatidylethanolamine dioctadec-11-enoyl -> 2 S-Adenosyl-homocysteine + 3 H+ + cyclopropane phosphatidylethanolamine dioctadec-11,12-cyclo-anoyl  (cytosol)

329. fatty-acid-CoA ligase (decanoate transport via vectoral Co-A coupling), EC 6.2.1.3
   ATP + CoA + H+ + Decanoate -> PPi + AMP + Decanoyl-CoA  (cytosol)

330. fatty-acid-CoA ligase (hexanoate transport via vectoral Co-A coupling), EC 6.2.1.3
   ATP + CoA + H+ + Hexanoate -> PPi + AMP + Hexanoyl-CoA  (cytosol)

331. fatty-acid-CoA ligase (octanoate transport via vectoral Co-A coupling), EC 6.2.1.3
   ATP + CoA + H+ + octanoate -> PPi + AMP + Octanoyl-CoA  (cytosol)

332. Glycerophosphodiester phosphodiesterase (Glycerophosphoserine), EC 3.1.4.46
   H2O + Glycerophosphoserine -> L-Serine + Glycerol-3-phosphate  (cytosol)

333. Lysophospholipase L1 (2-acylglycerophosphoethanolamine, n-C12:0) (periplasm), EC 3.1.1.5
   H2O + 1-Acyl-sn-glycero-3-phosphoethanolamine dodecanoyl -> H+ + Glycerophosphoethanolamine + ddca  (cytosol)

334. Lysophospholipase L1 (2-acylglycerophosphoethanolamine, n-C14:0) (periplasm), EC 3.1.1.5
   H2O + 1-Acyl-sn-glycero-3-phosphoethanolamine tetradecanoyl -> H+ + Glycerophosphoethanolamine + Myristic acid  (cytosol)

335. Lysophospholipase L1 (2-acylglycerophosphoethanolamine, n-C14:1) (periplasm), EC 3.1.1.5
   H2O + 1-Acyl-sn-glycero-3-phosphoethanolamine tetradec-7-enoyl -> H+ + Glycerophosphoethanolamine + tetradecenoate  (cytosol)

336. Lysophospholipase L1 (2-acylglycerophosphoethanolamine, n-C16:0) (periplasm), EC 3.1.1.5
   H2O + 1-Acyl-sn-glycero-3-phosphoethanolamine hexadecanoyl -> H+ + Palmitate + Glycerophosphoethanolamine  (cytosol)

337. Lysophospholipase L1 (2-acylglycerophosphoethanolamine, n-C16:1) (periplasm), EC 3.1.1.5
   H2O + 1-Acyl-sn-glycero-3-phosphoethanolamine hexadec-9-enoyl -> H+ + Glycerophosphoethanolamine + hexadecenoate  (cytosol)

338. Lysophospholipase L1 (2-acylglycerophosphoethanolamine, n-C18:0) (periplasm), EC 3.1.1.5
   H2O + H+ + L-2-Lysophosphatidylethanolamine -> Glycerophosphoethanolamine + ocdca  (cytosol)

339. Lysophospholipase L1 (2-acylglycerophosphoethanolamine, n-C18:1) (periplasm), EC 3.1.1.5
   H2O + L-2-Lysophosphatidylethanolamine -> H+ + Glycerophosphoethanolamine + octadecenoate  (cytosol)

340. Lysophospholipase L1 (2-acylglycerophosphoglycerol, n-C12:0) (periplasm), EC 3.1.1.5
   H2O + 1-Acyl-sn-glycero-3-phosphoglycerol dodecanoyl -> H+ + ddca + Glycerophosphoglycerol  (cytosol)

341. Glycerophosphodiester phosphodiesterase (Glycerophosphoglycerol), EC 3.1.4.46
   H2O + Glycerophosphoglycerol -> Glycerol-3-phosphate + Glycerol  (cytosol)

342. Lysophospholipase L1 (2-acylglycerophosphoglycerol, n-C14:0) (periplasm), EC 3.1.1.5
   H2O + 1-Acyl-sn-glycero-3-phosphoglycerol tetradecanoyl -> H+ + Glycerophosphoglycerol + Myristic acid  (cytosol)

343. Lysophospholipase L1 (2-acylglycerophosphoglycerol, n-C14:1) (periplasm), EC 3.1.1.5
   H2O + 1-Acyl-sn-glycero-3-phosphoglycerol tetradec-7-enoyl -> H+ + Glycerophosphoglycerol + tetradecenoate  (cytosol)

344. Lysophospholipase L1 (2-acylglycerophosphoglycerol, n-C16:0) (periplasm), EC 3.1.1.5
   H2O + 1-Acyl-sn-glycero-3-phosphoglycerol hexadecanoyl -> H+ + Palmitate + Glycerophosphoglycerol  (cytosol)

345. Lysophospholipase L1 (2-acylglycerophosphoglycerol, n-C16:1) (periplasm), EC 3.1.1.5
   H2O + 1-Acyl-sn-glycero-3-phosphoglycerol hexadec-9-enoyl -> H+ + Glycerophosphoglycerol + hexadecenoate  (cytosol)

346. Lysophospholipase L1 (2-acylglycerophosphoglycerol, n-C18:0) (periplasm), EC 3.1.1.5
   H2O + 1-Acyl-sn-glycero-3-phosphoglycerol octadecanoyl -> H+ + ocdca + Glycerophosphoglycerol  (cytosol)

347. Lysophospholipase L1 (2-acylglycerophosphoglycerol, n-C18:1) (periplasm), EC 3.1.1.5
   H2O + 1-Acyl-sn-glycero-3-phosphoglycerol octadec-11-enoyl -> H+ + Glycerophosphoglycerol + octadecenoate  (cytosol)

348. Lysophospholipase L2 (2-acylglycerophosphotidate, n-C12:0), EC 3.1.1.5
   H2O + 2-dodecanoyl-sn-glycerol 3-phosphate -> H+ + Glycerol-3-phosphate + ddca  (cytosol)

349. Lysophospholipase L2 (2-acylglycerophosphotidate, n-C14:0), EC 3.1.1.5
   H2O + 2-tetradecanoyl-sn-glycerol 3-phosphate -> H+ + Glycerol-3-phosphate + Myristic acid  (cytosol)

350. Lysophospholipase L2 (2-acylglycerophosphotidate, n-C14:1), EC 3.1.1.5
   H2O + 2-tetradec-7-enoyl-sn-glycerol 3-phosphate -> H+ + Glycerol-3-phosphate + tetradecenoate  (cytosol)

351. Lysophospholipase L2 (2-acylglycerophosphotidate, n-C16:0), EC 3.1.1.5
   H2O + 2-hexadecanoyl-sn-glycerol 3-phosphate -> H+ + Glycerol-3-phosphate + Palmitate  (cytosol)

352. Lysophospholipase L2 (2-acylglycerophosphotidate, n-C16:1), EC 3.1.1.5
   H2O + 2-hexadec-9-enoyl-sn-glycerol 3-phosphate -> H+ + Glycerol-3-phosphate + hexadecenoate  (cytosol)

353. Lysophospholipase L2 (2-acylglycerophosphotidate, n-C18:0), EC 3.1.1.5
   H2O + 2-octadecanoyl-sn-glycerol 3-phosphate -> H+ + Glycerol-3-phosphate + ocdca  (cytosol)

354. Lysophospholipase L2 (2-acylglycerophosphotidate, n-C18:1), EC 3.1.1.5
   H2O + 2-octadec-11-enoyl-sn-glycerol 3-phosphate -> H+ + Glycerol-3-phosphate + octadecenoate  (cytosol)

355. Lysophospholipase L2 (2-acylglycerophosphoethanolamine, n-C12:0), EC 3.1.1.5
   H2O + 2-Acyl-sn-glycero-3-phosphoethanolamine dodecanoyl -> H+ + Glycerophosphoethanolamine + ddca  (cytosol)

356. Lysophospholipase L2 (2-acylglycerophosphoethanolamine, n-C14:0), EC 3.1.1.5
   H2O + 2-Acyl-sn-glycero-3-phosphoethanolamine tetradecanoyl -> H+ + Glycerophosphoethanolamine + Myristic acid  (cytosol)

357. Lysophospholipase L2 (2-acylglycerophosphoethanolamine, n-C14:1), EC 3.1.1.5
   H2O + 2-Acyl-sn-glycero-3-phosphoethanolamine tetradec-7-enoyl -> H+ + Glycerophosphoethanolamine + tetradecenoate  (cytosol)

358. Lysophospholipase L2 (2-acylglycerophosphoethanolamine, n-C16:0), EC 3.1.1.5
   H2O + 2-Acyl-sn-glycero-3-phosphoethanolamine (n-C16:0) -> H+ + Palmitate + Glycerophosphoethanolamine  (cytosol)

359. Lysophospholipase L2 (2-acylglycerophosphoethanolamine, n-C16:1), EC 3.1.1.5
   H2O + 2-Acyl-sn-glycero-3-phosphoethanolamine hexadec-9-enoyl -> H+ + Glycerophosphoethanolamine + hexadecenoate  (cytosol)

360. Lysophospholipase L2 (2-acylglycerophosphoethanolamine, n-C18:0), EC 3.1.1.5
   H2O + 2-Acyl-sn-glycero-3-phosphoethanolamine (n-C18:0) -> H+ + Glycerophosphoethanolamine + ocdca  (cytosol)

361. Lysophospholipase L2 (2-acylglycerophosphoethanolamine, n-C18:1), EC 3.1.1.5
   H2O + 2-Acyl-sn-glycero-3-phosphoethanolamine octadec-11-enoyl -> H+ + Glycerophosphoethanolamine + octadecenoate  (cytosol)

362. Lysophospholipase L2 (2-acylglycerophosphoglycerol, n-C12:0), EC 3.1.1.5
   H2O + 2-Acyl-sn-glycero-3-phosphoglycerol dodecanoyl -> H+ + ddca + Glycerophosphoglycerol  (cytosol)

363. Lysophospholipase L2 (2-acylglycerophosphoglycerol, n-C14:0), EC 3.1.1.5
   H2O + 2-Acyl-sn-glycero-3-phosphoglycerol tetradecanoyl -> H+ + Glycerophosphoglycerol + Myristic acid  (cytosol)

364. Lysophospholipase L2 (2-acylglycerophosphoglycerol, n-C14:1), EC 3.1.1.5
   H2O + 2-Acyl-sn-glycero-3-phosphoglycerol tetradec-7-enoyl -> H+ + Glycerophosphoglycerol + tetradecenoate  (cytosol)

365. Lysophospholipase L2 (2-acylglycerophosphoglycerol, n-C16:0), EC 3.1.1.5
   H2O + 2-Acyl-sn-glycero-3-phosphoglycerol hexadecanoyl -> H+ + Palmitate + Glycerophosphoglycerol  (cytosol)

366. Lysophospholipase L2 (2-acylglycerophosphoglycerol, n-C16:1), EC 3.1.1.5
   H2O + 2-Acyl-sn-glycero-3-phosphoglycerol hexadec-9-enoyl -> H+ + Glycerophosphoglycerol + hexadecenoate  (cytosol)

367. Lysophospholipase L2 (2-acylglycerophosphoglycerol, n-C18:0), EC 3.1.1.5
   H2O + 2-Acyl-sn-glycero-3-phosphoglycerol octadecanoyl -> H+ + ocdca + Glycerophosphoglycerol  (cytosol)

368. Lysophospholipase L2 (2-acylglycerophosphoglycerol, n-C18:1), EC 3.1.1.5
   H2O + 2-Acyl-sn-glycero-3-phosphoglycerol octadec-11-enoyl -> H+ + Glycerophosphoglycerol + octadecenoate  (cytosol)

369. Lysyl-tRNA synthetase, EC 6.1.1.6
   ATP + L-Lysine + H+ + tRNA(Lys) -> PPi + AMP + L-Lysine-tRNA (Lys)  (cytosol)

370. murein L,D-carboxypeptidase (murein5px4p) (periplasm), EC 3.4.17.13
   H2O + two disacharide linked murein units, pentapeptide crosslinked tetrapeptide (A2pm->D-ala) (middle of chain) <-> Ala-Ala + two disacharide linked murein units, tripeptide crosslinked tetrapeptide (A2pm->D-ala) (middle of chain)  (cytosol)

371. murein L,D-carboxypeptidase (murein5p5p) (periplasm), EC 3.4.17.13
   H2O + two linked disacharide pentapeptide murein units (uncrosslinked, middle of chain) <-> Ala-Ala + two linked disacharide pentapeptide and tripeptide murein units (uncrosslinked, middle of chain)  (cytosol)

372. murein L,D-carboxypeptidase (murein5px3p) (periplasm), EC 3.4.17.13
   H2O + two disacharide linked murein units, pentapeptide corsslinked tripeptide (A2pm->A2pm) (middle of chain) <-> Ala-Ala + two disacharide linked murein units, tripeptide crosslinked tripeptide (A2pm->A2pm) (middle of chain)  (cytosol)

373. 5'-nucleotidase (dIMP), EC 3.1.3.5
   H2O + dIMP -> Phosphate + H+ + Deoxyinosine  (cytosol)

374. UDP-N-acetyl-D-glucosamine pyrophosphohydrolase (periplasm), EC 3.6.1.45
   H2O + UDP-N-acetylglucosamine -> UMP + N-Acetyl-D-glucosamine1-phosphate  (cytosol)

375. UDPgalactose pyrophosphohydrolase, EC 3.6.1.45
   H2O + UDP-galactose -> UMP + D-Galactose 1-phosphate  (cytosol)

376. UDP-D-glucuronate pyrophosphohydrolase (periplasm), EC 3.6.1.45
   H2O + UDPglucuronate -> UMP + D-Glucuronate 1-phosphate  (cytosol)

377. 1,4-alpha-glucan branching enzyme, EC 2.4.1.18
   Amylose <-> Glycogen  (cytosol)

378. cpd00155 phosphorylase, EC 2.4.1.1
   Phosphate + H+ + Glycogen <-> Glucose-1-phosphate + glycogen(n-1)  (cytosol)

379. glycogen phosphorylase, EC 2.4.1.1
   Phosphate + H+ + branching glycogen <-> Glucose-1-phosphate + glycogen(n-1)branch  (cytosol)

380. glycogen synthase (ADPGlc), EC 2.4.1.21
   ADPglucose + glycogen(n-1) <-> ADP + Glycogen  (cytosol)

381. 1,4-alpha-glucan branching enzyme (glycogen -> bglycogen), EC 2.4.1.18
   Glycogen <-> branching glycogen  (cytosol)

382. glutamate-5-semialdehyde dehydrogenase, EC 1.2.1.41
   NADH + L-Glutamyl 5-phosphate <-> NAD + Phosphate + L-Glutamate5-semialdehyde  (cytosol)

383. fatty-acid--CoA ligase (n-C26:0), peroxisomal, EC 6.2.1.3
   ATP + CoA + H+ + hexacosanoate -> PPi + AMP + Hexacosanoyl-CoA  (cytosol)

384. fatty-acid--CoA ligase (n-C24:0), peroxisomal, EC 6.2.1.3
   ATP + CoA + H+ + tetracosanoate -> PPi + AMP + Lignoceroyl-CoA  (cytosol)

385. fatty-acid--CoA ligase (octadecynoate), EC 6.2.1.3
   ATP + CoA + H+ + octadecynoate -> PPi + AMP + Octadecynoyl-CoA  (cytosol)

386. biotin synthase, EC 2.8.1.6
   S + Dethiobiotin -> 2 H+ + BIOT  (cytosol)

387. cytosine 5-methyltransferase, EC 2.1.1.37
   S-Adenosyl-L-methionine + Cytosine -> S-Adenosyl-homocysteine + H+ + 5-Methylcytosine  (cytosol)

388. dihydroxy-acid dehydratase (2,3-dihydroxy-3-methylpentanoate), EC 4.2.1.9
   2,3-Dihydroxy-3-methylvalerate -> H2O + (R)-2-Oxo-3-methylpentanoate  (cytosol)

389. alpha-amylase, EC 3.2.1.1
   Starch <-> Dextrin  (cytosol)

390. 3-phytase, EC 3.1.3.8
   H2O + Phytate -> Phosphate + H+ + Inositol 1,3,4,5,6-pentakisphosphate  (cytosol)

391. Salicin 6-phosphate glucohydrolase, EC 3.2.1.86
   H2O + Salicin-6P -> D-glucose-6-phosphate + Saligenin  (cytosol)

392. xylan 1,4-beta-xylosidase, EC 3.2.1.37
   H2O + 1,4-beta-D-Xylan <-> Xylose  (cytosol)

393. fatty-acid--CoA ligase (Iso-C16:1), EC 6.2.1.3
   ATP + CoA + Fatty acid (Iso-C16:1) -> PPi + AMP + Iso-C16:1 CoA  (cytosol)

394. fatty-acid--CoA ligase (anteiso-C17:1), EC 6.2.1.3
   ATP + CoA + Fatty acid (Anteiso-C17:1) -> PPi + AMP + Anteiso-C17:1 CoA  (cytosol)

395. fatty-acid--CoA ligase (Iso-C17:1), EC 6.2.1.3
   ATP + CoA + Fatty acid (Iso-C17:1) -> PPi + AMP + Iso-C17:1 CoA  (cytosol)

396. NAD kinase (GTP), EC 2.7.1.23
   NAD + GTP -> NADP + GDP  (cytosol)

397. NAD kinase (dGTP), EC 2.7.1.23
   NAD + dGTP -> NADP + dGDP  (cytosol)

398. NAD kinase (dTTP), EC 2.7.1.23
   NAD + TTP -> NADP + dTDP  (cytosol)

399. cob(I)alamin adenosyltransferase, EC 2.5.1.17
   H2O + ATP + Cbl <-> Phosphate + PPi + Calomide  (cytosol)

400. Phosphatidylglycerol phosphate phosphatase (Ecoli), EC 3.1.3.27
   H2O + Phosphatidylglycerophosphate -> Phosphate + H+ + Phospatidylglycerol (Ecoli)  (cytosol)

401. CDP-glycerol:poly(glycerophosphate) glycerophosphotransferase, EC 2.7.8.12
   45 CDPglycerol + N-Acetyl-beta-D-mannosaminyl-1,4-N-acetyl-D- glucosaminyldiphosphoundecaprenol -> 45 CMP + Prenol-45n teichoic acid  (cytosol)

402. Poly(glycerol-phosphate) alpha-glucosyltransferase, EC 2.4.1.52
   45 UDP-glucose + Prenol-45n teichoic acid -> 45 UDP + Prenol-45n teichoic acid-glucose substituted  (cytosol)

403. palmitoyl-lipoteichoic acid synthesis (n=24), linked, unsubstituted, EC 2.7.8.12
   24 CDPglycerol + Diglucosyl-1,2 dipalmitoylglycerol -> 24 CMP + Palmitoyllipoteichoic acid (n=24), linked, unsubstituted  (cytosol)

404. palmitoyl-lipoteichoic acid synthesis (n=24), linked, glucose substituted, EC 2.4.1.52
   24 UDP-glucose + Palmitoyllipoteichoic acid (n=24), linked, unsubstituted -> 24 UDP + Palmitoyllipoteichoic acid (n=24), linked, glucose substituted  (cytosol)

405. myristoyl-lipoteichoic acid synthesis (n=24), linked, unsubstituted, EC 2.7.8.12
   24 CDPglycerol + Diglucosyl-1,2 dimyristoylglycerol -> 24 CMP + Myristoyllipoteichoic acid (n=24), linked, unsubstituted  (cytosol)

406. myristoyl-lipoteichoic acid synthesis (n=24), linked, glucose substituted, EC 2.4.1.52
   24 UDP-glucose + Myristoyllipoteichoic acid (n=24), linked, unsubstituted -> 24 UDP + Myristoyllipoteichoic acid (n=24), linked, glucose substituted  (cytosol)

407. stearoyl-lipoteichoic acid synthesis (n=24), linked, unsubstituted, EC 2.7.8.12
   24 CDPglycerol + Diglucosyl-1,2 distearoylglycerol -> 24 CMP + Stearoyllipoteichoic acid (n=24), linked, unsubstituted  (cytosol)

408. stearoyl-lipoteichoic acid synthesis (n=24), linked, glucose substituted, EC 2.4.1.52
   24 UDP-glucose + Stearoyllipoteichoic acid (n=24), linked, unsubstituted -> 24 UDP + Stearoyllipoteichoic acid (n=24), linked, glucose substituted  (cytosol)

409. isoheptadecanoyl-lipoteichoic acid synthesis (n=24), linked, unsubstituted, EC 2.7.8.12
   24 CDPglycerol + Diglucosyl-1,2 diisoheptadecanoylglycerol -> 24 CMP + Isoheptadecanoyllipoteichoic acid (n=24), linked, unsubstituted  (cytosol)

410. isoheptadecanoyl-lipoteichoic acid synthesis (n=24), linked, glucose substituted, EC 2.4.1.52
   24 UDP-glucose + Isoheptadecanoyllipoteichoic acid (n=24), linked, unsubstituted -> 24 UDP + Isoheptadecanoyllipoteichoic acid (n=24), linked, glucose substituted  (cytosol)

411. anteisoheptadecanoyl-lipoteichoic acid synthesis (n=24), linked, unsubstituted, EC 2.7.8.12
   24 CDPglycerol + Diglucosyl-1,2 dianteisoheptadecanoylglycerol -> 24 CMP + Anteisoheptadecanoyllipoteichoic acid (n=24), linked, unsubstituted  (cytosol)

412. anteisoheptadecanoyl-lipoteichoic acid synthesis (n=24), linked, glucose substituted, EC 2.4.1.52
   24 UDP-glucose + Anteisoheptadecanoyllipoteichoic acid (n=24), linked, unsubstituted -> 24 UDP + Anteisoheptadecanoyllipoteichoic acid (n=24), linked, glucose substituted  (cytosol)

413. isotetradecanoyl-lipoteichoic acid synthesis (n=24), linked, unsubstituted, EC 2.7.8.12
   24 CDPglycerol + Diglucosyl-1,2 diisotetradecanoylglycerol -> 24 CMP + Isotetradecanoyllipoteichoic acid (n=24), linked, unsubstituted  (cytosol)

414. isotetradecanoyl-lipoteichoic acid synthesis (n=24), linked, glucose substituted, EC 2.4.1.52
   24 UDP-glucose + Isotetradecanoyllipoteichoic acid (n=24), linked, unsubstituted -> 24 UDP + Isotetradecanoyllipoteichoic acid (n=24), linked, glucose substituted  (cytosol)

415. isopentadecanoyl-lipoteichoic acid synthesis (n=24), linked, unsubstituted, EC 2.7.8.12
   24 CDPglycerol + Diglucosyl-1,2 diisopentadecanoylglycerol -> 24 CMP + Isopentadecanoyllipoteichoic acid (n=24), linked, unsubstituted  (cytosol)

416. isopentadecanoyl-lipoteichoic acid synthesis (n=24), linked, glucose substituted, EC 2.4.1.52
   24 UDP-glucose + Isopentadecanoyllipoteichoic acid (n=24), linked, unsubstituted -> 24 UDP + Isopentadecanoyllipoteichoic acid (n=24), linked, glucose substituted  (cytosol)

417. anteisopentadecanoyl-lipoteichoic acid synthesis (n=24), linked, unsubstituted, EC 2.7.8.12
   24 CDPglycerol + Diglucosyl-1,2 dianteisopentadecanoylglycerol -> 24 CMP + Anteisopentadecanoyllipoteichoic acid (n=24), linked, unsubstituted  (cytosol)

418. anteisopentadecanoyl-lipoteichoic acid synthesis (n=24), linked, glucose substituted, EC 2.4.1.52
   24 UDP-glucose + Anteisopentadecanoyllipoteichoic acid (n=24), linked, unsubstituted -> 24 UDP + Anteisopentadecanoyllipoteichoic acid (n=24), linked, glucose substituted  (cytosol)

419. isohexadecanoyl-lipoteichoic acid synthesis (n=24), linked, unsubstituted, EC 2.7.8.12
   24 CDPglycerol + Diglucosyl-1,2 diisohexadecanoylglycerol -> 24 CMP + Isohexadecanoyllipoteichoic acid (n=24), linked, unsubstituted  (cytosol)

420. isohexadecanoyl-lipoteichoic acid synthesis (n=24), linked, glucose substituted, EC 2.4.1.52
   24 UDP-glucose + Isohexadecanoyllipoteichoic acid (n=24), linked, unsubstituted -> 24 UDP + Isohexadecanoyllipoteichoic acid (n=24), linked, glucose substituted  (cytosol)

421. fatty-acid--CoA ligase (Iso-C14:0), EC 6.2.1.3
   ATP + CoA + H+ + fa1 -> PPi + AMP + Iso-C14:0 CoA  (cytosol)

422. fatty-acid--CoA ligase (anteiso-C15:0), EC 6.2.1.3
   ATP + CoA + H+ + fa4 -> PPi + AMP + Anteiso-C15:0 CoA  (cytosol)

423. fatty-acid--CoA ligase (Iso-C15:0), EC 6.2.1.3
   ATP + CoA + H+ + fa3 -> PPi + AMP + Iso-C15:0 CoA  (cytosol)

424. fatty-acid--CoA ligase (Iso-C16:0), EC 6.2.1.3
   ATP + CoA + H+ + fa6 -> PPi + AMP + Iso-C16:0 CoA  (cytosol)

425. fatty-acid--CoA ligase (anteiso-C17:0), EC 6.2.1.3
   ATP + CoA + H+ + fa12 -> PPi + AMP + Anteiso-C17:0 CoA  (cytosol)

426. fatty-acid--CoA ligase (Iso-C17:0), EC 6.2.1.3
   ATP + CoA + H+ + fa11 -> PPi + AMP + Iso-C17:0 CoA  (cytosol)

427. Ferrochelatase
   Protoporphyrin + Iron(II) mycobactin T <-> Heme + 2 H+ + mycobactin T  (cytosol)

428. ferrochelatase
   Fe2+ + Protoporphyrin <-> Heme + 2 H+  (cytosol)

429. Mycobactin Fe transfer
   Iron(II) mycobactin T <-> Fe2+ + mycobactin T  (cytosol)

430. 3-dehydroquinate dehydratase
   5-Dehydroquinate -> H2O + 5-Dehydroshikimate  (cytosol)

431. Shikimate:NADP+ 5-oxidoreductase, EC 1.1.1.25
   NADPH + H+ + 5-Dehydroshikimate -> NADP + Shikimate  (cytosol)

432. S-Adenosyl-L-methionine:tRNA (uracil-5-)-methyltransferase, EC 2.1.1.35
   S-Adenosyl-L-methionine + tRNA uridine -> S-Adenosyl-homocysteine + H+ + tRNA containing thymine  (cytosol)

433. S-Adenosyl-L-methionine:tRNA (guanine-N1-)-methyltransferase, EC 2.1.1.31
   S-Adenosyl-L-methionine + tRNA guanine -> S-Adenosyl-homocysteine + H+ + tRNA containing N1-methylguanine  (cytosol)

434. S-Adenosyl-L-methionine:tRNA (guanine-N7-)-methyltransferase, EC 2.1.1.33
   S-Adenosyl-L-methionine + tRNA guanine -> S-Adenosyl-homocysteine + tRNA containing N7-methylguanine  (cytosol)

435. rxn11599, EC 3.5.2.6
   H2O + Penicillin G -> H+ + Benzylpenicilloic acid  (cytosol)

436. S-Adenosyl-L-methionine:tRNA (uracil-5-)-methyltransferase, EC 2.1.1.35
   S-Adenosyl-L-methionine + tRNA UpsiC -> S-Adenosyl-homocysteine + H+ + tRNA TpsiC  (cytosol)

437. adenine phosphoribosyltransferase, EC 2.4.2.7
   PPi + AICAR <-> PRPP + C04051  (cytosol)

438. Gly-Cys aminopeptidase, EC 3.4.11.2
   H2O + Gly-Cys -> Glycine + L-Cysteine  (cytosol)

439. Gly-Leu aminopeptidase, EC 3.4.11.2
   H2O + Gly-Leu -> Glycine + L-Leucine  (cytosol)

440. Gly-Phe aminopeptidase, EC 3.4.11.2
   H2O + Gly-Phe -> Glycine + L-Phenylalanine  (cytosol)

441. Gly-Try aminopeptidase, EC 3.4.11.2
   H2O + Gly-Tyr -> Glycine + L-Tyrosine  (cytosol)

442. 3-Hydroxybutyryl-CoA-hydratase
   H2O + Crotonyl-CoA <-> 3-Hydroxybutyryl-CoA  (cytosol)

443. 3-Hydroxybutyryl-CoA-reductase
   NAD + 3-Hydroxybutyryl-CoA <-> NADH + H+ + Acetoacetyl-CoA  (cytosol)

444. ferredoxin-NADP reductase, EC 1.18.1.2
   NADP + H+ + ferrodoxin (reduced form 4:2) <-> NADPH + ferrodoxin (oxidized form 4:2)  (cytosol)

445. Spermidine dehydrogenase
   4-Aminobutanal + 1,3-Propanediamine + FADH2 -> H2O + FAD + Spermidine  (cytosol)

446. Peptidoglycan subunit synthesis
   2 Undecaprenyl-diphospho-N-acetylmuramoyl--N-acetylglucosamine-L-ala-D-glu-meso-2-6-diaminopimeloyl-D-ala-D-ala -> 2 H+ + 2 Bactoprenyl diphosphate + two linked disacharide pentapeptide murein units (uncrosslinked, middle of chain)  (cytosol)

447. [enzyme]-S-sulfanylcysteine:tRNA-uridine sulfurtransferase(ATP-hydrolysing), EC 2.8.1.4
   ATP + tRNA uridine + C15812 <-> PPi + AMP + C15811 + tRNA containing s2U  (cytosol)

448. ATP:[protein]-L-tyrosine O-phosphotransferase (receptor-type), EC 2.7.10.1, 2.7.10.2, 2.7.12.1, 2.7.12.2
   ATP + Protein tyrosine -> ADP + Protein tyrosine phosphate  (cytosol)

449. Protein-tyrosine-phosphate phosphohydrolase, EC 3.1.3.48
   H2O + Protein tyrosine phosphate -> Phosphate + H+ + Protein tyrosine  (cytosol)

450. Alditol:NAD+ 1-oxidoreductase, EC 1.1.1.21
   NADH + H+ + Aldose -> NAD + Alditol  (cytosol)

451. Alditol:NADP+ 1-oxidoreductase, EC 1.1.1.21
   NADP + Alditol <-> NADPH + H+ + Aldose  (cytosol)